L-homocysteine biosynthesis in Hyphomonas adhaerens MHS-3

Class: Amino-acid biosynthesis. Proteins placed by automatic annotation (unreviewed entries).

Sub-pathway: L-homocysteine from S-adenosyl-L-homocysteine
Step 1 of 1: adenosylhomocysteinase (EC 3.13.2.1). Genes: ahcY (HAD_08395, A0A069E610)
  S-adenosyl-L-homocysteine + H2O = L-homocysteine + adenosine [RHEA:21708]
